Acetyl-CoA biosynthesis in Weissella halotolerans DSM 20190

Class: Metabolic intermediate biosynthesis. Proteins placed by automatic annotation (unreviewed entries).

Sub-pathway: acetyl-CoA from acetate
Step 1 of 2: acetate kinase (EC 2.7.2.1). Genes: ackA (IV68_GL000198, A0A0R2FYX3)
  acetate + ATP = acetyl phosphate + ADP [RHEA:11352]
